Organism: Spiroplasma poulsonii. Proteins placed by automatic annotation (unreviewed entries).

Sub-pathway: protein N(6)-(lipoyl)lysine from lipoate
Step 1 of 2: lipoate--protein ligase (EC 6.3.1.20). Genes: lplA (SMSRO_SF006180, A0A2P6FBI4)
  L-lysyl-[lipoyl-carrier protein] + (R)-lipoate + ATP = N(6)-[(R)-lipoyl]-L-lysyl-[lipoyl-carrier protein] + AMP + diphosphate + H(+) [RHEA:49288]

Pathway: protein lipoylation via exogenous pathway (protein modification) in Spiroplasma poulsonii.
